PlantCoreMetabolism v2.0.0 (sshameer/Vallarino_et_al_2021): photosynthesislightreactions
Organism: Solanum lycopersicum
3 reactions and 58 genes.

- 2 H2O [plastid] + 4 Photon [plastid] + 4 H+ [plastid] + 2 PLASTOQUINONE [plastid] -> OXYGEN-MOLECULE [plastid] + 2 PLASTOQUINOL_1 [plastid] + 4 H+ [thylakoid]. PSII-RXN:NIL (EC 1.10.3.-), encoded by Solyc07g009000_._1 or Solyc12g035280_._1 or Solyc04g082930_._2 or Solyc00g230070_._1 or Solyc09g055950_._1 or Solyc03g013500_._1 or Solyc05g025600_._1 or Solyc08g065370_._1 or Solyc00g277510_._2 or Solyc06g084045_._1 or Solyc12g094720_._2 or LOC101259835 or Solyc00g230080_._1 or Solyc11g013780_._1 or Solyc04g082920_._3 or Solyc05g041230_._1 or Solyc02g011990_._1 or LOC101264980 or Solyc01g048590_._2 or LOC101248113 or LOC101249944 or Solyc01g050020_._2 or Solyc02g010610_._1 or Solyc01g097530_._2 or Solyc05g016120_._2 or Solyc05g021190_._2.
- 2 Reduced_ferredoxins + H+ + NADP <-> 2 Oxidized_ferredoxins + NADPH in the plastid. 1.18.1.2-RXN:Ferredoxin--NADP(+) reductase, encoded by LOC101268044 or LOC101251845 or LOC101252654 or LOC101261284.
- Plastocyanin_Reduced + Photon + Oxidized_ferredoxins -> Reduced_ferredoxins + Oxidized_Plastocyanins in the plastid. RXN-15479:NIL (EC 1.97.1.12), encoded by LOC101255222 or LOC101254806 or LOC101245121 or LOC101265249 or Solyc08g074307_._1 or Solyc10g052740_._2 or Solyc00g245200_._2 or Solyc12g033050_._2 or Solyc09g018800_._2 or Solyc12g035730_._1 or Solyc01g017330_._2 or Solyc04g024885_._1 or Solyc02g020960_._2 or Solyc07g021230_._1 or LOC101245421 or Solyc06g082950_._3 or Solyc09g015300_._1 or Solyc10g017910_._2 or Solyc09g059640_._2 or Solyc12g062585_._1 or Solyc03g078005_._1 or Solyc12g033040_._1 or Solyc12g035740_._1 or Solyc12g032990_._1 or Solyc01g018090_._2 or Solyc12g033060_._1 or Solyc01g017320_._1 or Solyc01g017300_._1.